One subsystem of EMBL GEMs Sphingobacterium deserti ACCC 05744, a genome-scale metabolic model of Sphingobacterium deserti ACCC 05744: 106 reactions and 40 genes.
The model file names no subsystems; reactions are grouped by the subsystem or pathway that their identifiers have in BiGG, VMH, KEGG or MetaCyc, so a group may be only a fragment of its pathway.

reaction | equation | compartment | EC | gene rule | PMID
1,2 diacylglycerol transport via flipping (periplasm to cytoplasm, n-C18:0) | 1,2-Diacyl-sn-glycerol (dioctadecanoyl, n-C18:0) [periplasm] => 1,2-Diacyl-sn-glycerol (dioctadecanoyl, n-C18:0) [cytosol] | several | - | - | -
2DHGLCNkt tpp | H+ [periplasm] + 2-Dehydro-D-gluconate [periplasm] => H+ [cytosol] + 2-Dehydro-D-gluconate [cytosol] | several | - | WP_037496428.1 | -
4 hydroxyphenylacetate transport in via proton symport periplasm | H+ [periplasm] + 4-Hydroxyphenylacetate [periplasm] => H+ [cytosol] + 4-Hydroxyphenylacetate [cytosol] | several | - | WP_037499360.1 or WP_037501143.1 | -
Acetate reversible transport via proton symport (periplasm) | Acetate [periplasm] + H+ [periplasm] <=> Acetate [cytosol] + H+ [cytosol] | several | - | WP_037503559.1 | -
Adenosine transport in via proton symport (periplasm) | Adenosine [periplasm] + H+ [periplasm] <=> Adenosine [cytosol] + H+ [cytosol] | several | - | WP_037495166.1 | -
2-oxoglutarate reversible transport via symport (periplasm) | 2-Oxoglutarate [periplasm] + H+ [periplasm] <=> 2-Oxoglutarate [cytosol] + H+ [cytosol] | several | - | WP_037495945.1 or WP_052072520.1 | -
L-arabinose transport via proton antiport (periplasm) | L-Arabinose [cytosol] + H+ [periplasm] => H+ [cytosol] + L-Arabinose [periplasm] | several | - | WP_037494154.1 | -
L-asparagine reversible transport via proton symport (periplasm) | L-Asparagine [periplasm] + H+ [periplasm] <=> L-Asparagine [cytosol] + H+ [cytosol] | several | - | - | -
Arsenite transporter via sodium antiport (periplasm) | Arsenite [cytosol] + Sodium [periplasm] => Sodium [cytosol] + Arsenite [periplasm] | several | - | WP_037503392.1 | -
Aspartate transport via proton symport (2 H) (periplasm) | L-Aspartate [periplasm] + 2 H+ [periplasm] => L-Aspartate [cytosol] + 2 H+ [cytosol] | several | - | WP_037503559.1 | -
L-aspartate transport in via proton symport (periplasm) | L-Aspartate [periplasm] + H+ [periplasm] => L-Aspartate [cytosol] + H+ [cytosol] | several | - | WP_037502257.1 | -
Benzoate transport in via proton symport (periplasm) | H+ [periplasm] + Benzoate [periplasm] => H+ [cytosol] + Benzoate [cytosol] | several | - | WP_037503559.1 | -
Choline transport via proton symport (periplasm) | Choline [periplasm] + H+ [periplasm] => Choline [cytosol] + H+ [cytosol] | several | - | WP_037503001.1 | -
CITt kt | Citrate [periplasm] + H+ [periplasm] => Citrate [cytosol] + H+ [cytosol] | several | - | WP_037494713.1 | -
CO2 transporter via diffusion (periplasm) | CO2 [periplasm] <=> CO2 [cytosol] | several | - | none (spontaneous) | -
L-carnitine outward transport (H+ antiport) | L-Carnitine [periplasm] + H+ [periplasm] <=> L-Carnitine [cytosol] + H+ [cytosol] | several | - | WP_037495945.1 | -
Cytidine transport in via proton symport (periplasm) | Cytidine [periplasm] + H+ [periplasm] <=> Cytidine [cytosol] + H+ [cytosol] | several | - | WP_037495166.1 | -
Deoxyadenosine transport in via proton symport (periplasm) | Deoxyadenosine [periplasm] + H+ [periplasm] => Deoxyadenosine [cytosol] + H+ [cytosol] | several | - | WP_037495166.1 | -
D-alanine transport in via proton symport (periplasm) | D-Alanine [periplasm] + H+ [periplasm] => D-Alanine [cytosol] + H+ [cytosol] | several | - | - | -
D-arabinose transport via proton antiport (periplasm) | H+ [periplasm] + D Arabinose [cytosol] => H+ [cytosol] + D Arabinose [periplasm] | several | - | WP_037503037.1 | -
Deoxycytidine transport in via proton symport (periplasm) | Deoxycytidine [periplasm] + H+ [periplasm] => Deoxycytidine [cytosol] + H+ [cytosol] | several | - | WP_037495166.1 | -
Deoxyguanosine transport in via proton symport (periplasm) | Deoxyguanosine [periplasm] + H+ [periplasm] => Deoxyguanosine [cytosol] + H+ [cytosol] | several | - | WP_037495166.1 | -
Deoxyinosine transport in via proton symport (periplasm) | Deoxyinosine [periplasm] + H+ [periplasm] => Deoxyinosine [cytosol] + H+ [cytosol] | several | - | WP_037495166.1 | -
Deoxyuridine transport in via proton symport (periplasm) | Deoxyuridine [periplasm] + H+ [periplasm] => Deoxyuridine [cytosol] + H+ [cytosol] | several | - | WP_037495166.1 | -
Ethanol reversible transport via diffusion (periplasm) | Ethanol [periplasm] <=> Ethanol [cytosol] | several | - | none (spontaneous) | -
Fatty-acid--CoA ligase (isobutanoate transport via vectoral Co-A coupling) | ATP [cytosol] + CoA [cytosol] + H+ [periplasm] + Isobutyrate [periplasm] => AMP [cytosol] + H+ [cytosol] + Diphosphate [cytosol] + Isobutyryl-CoA [cytosol] | several | - | - | -
Iron (III) transport via ABC system (GTP) (periplasm) | GTP [cytosol] + H2O [cytosol] + Fe3+ [periplasm] => Fe3+ [cytosol] + GDP [cytosol] + H+ [cytosol] + Phosphate [cytosol] | several | - | - | -
L-fucose transport via proton symport (periplasm) | L-Fucose [periplasm] + H+ [periplasm] <=> L-Fucose [cytosol] + H+ [cytosol] | several | - | WP_037494178.1 | -
Fumarate transport via proton symport (2 H) (periplasm) | Fumarate [periplasm] + 2 H+ [periplasm] => Fumarate [cytosol] + 2 H+ [cytosol] | several | - | WP_037503559.1 | -
Sn-glycerol-3-phosphoethanolamine transport via ABC system (periplasm) | ATP [cytosol] + H2O [cytosol] + Sn-Glycero-3-phosphoethanolamine [periplasm] => ADP [cytosol] + Sn-Glycero-3-phosphoethanolamine [cytosol] + H+ [cytosol] + Phosphate [cytosol] | several | - | - | -
Sn-glycerol-3-phosphoglycerol transport via ABC system (periplasm) | ATP [cytosol] + H2O [cytosol] + Glycerophosphoglycerol [periplasm] => ADP [cytosol] + Glycerophosphoglycerol [cytosol] + H+ [cytosol] + Phosphate [cytosol] | several | - | - | -
L-galactonate transport via proton symport (periplasm) | L-Galactonate [periplasm] + H+ [periplasm] => L-Galactonate [cytosol] + H+ [cytosol] | several | - | WP_037499360.1 | -
D-galactose transport in via proton symport (periplasm) | D-Galactose [periplasm] + H+ [periplasm] => D-Galactose [cytosol] + H+ [cytosol] | several | - | WP_037501016.1 | -
D-galacturonate transport via proton symport, reversible (periplasm) | D-Galacturonate [periplasm] + H+ [periplasm] <=> D-Galacturonate [cytosol] + H+ [cytosol] | several | - | WP_037496461.1 or WP_037497539.1 | -
D-glucose transport in via proton symport (periplasm) | D-Glucose [periplasm] + H+ [periplasm] => D-Glucose [cytosol] + H+ [cytosol] | several | - | WP_037494546.1 or WP_037501016.1 | -
D-glucuronate transport via proton symport, reversible (periplasm) | D-Glucuronate [periplasm] + H+ [periplasm] <=> D-Glucuronate [cytosol] + H+ [cytosol] | several | - | WP_037496461.1 or WP_037497539.1 | -
L-glutamate transport via proton symport, reversible (periplasm) | L-Glutamate [periplasm] + H+ [periplasm] <=> L-Glutamate [cytosol] + H+ [cytosol] | several | - | WP_037502257.1 | -
Sn-Glycerol 3-phosphate transport via ABC system (periplasm) | ATP [cytosol] + H2O [cytosol] + Glycerol 3-phosphate [periplasm] => ADP [cytosol] + Glycerol 3-phosphate [cytosol] + H+ [cytosol] + Phosphate [cytosol] | several | 3.6.3.20 | - | -
Glycerol transport via channel (periplasm) | Glycerol [cytosol] <=> Glycerol [periplasm] | several | - | none (spontaneous) | -
Guanosine transport in via proton symport (periplasm) | Guanosine [periplasm] + H+ [periplasm] => Guanosine [cytosol] + H+ [cytosol] | several | - | WP_037495166.1 | -
H2O transport via diffusion (periplasm) | H2O [periplasm] <=> H2O [cytosol] | several | - | none (spontaneous) | -
L-histidine reversible transport via proton symport (periplasm) | H+ [periplasm] + L-Histidine [periplasm] <=> H+ [cytosol] + L-Histidine [cytosol] | several | - | WP_037501775.1 | -
ICITt kt | H+ [periplasm] + Isocitrate [periplasm] <=> H+ [cytosol] + Isocitrate [cytosol] | several | - | WP_037494713.1 | -
Na+/myo-inositol symporter (periplasm) | Myo-Inositol [periplasm] + Sodium [periplasm] => Myo-Inositol [cytosol] + Sodium [cytosol] | several | - | WP_037501599.1 | -
Inosine transport in via proton symport (periplasm) | H+ [periplasm] + Inosine [periplasm] <=> H+ [cytosol] + Inosine [cytosol] | several | - | WP_037495166.1 | -
KDO(2)-lipid IV A transport via ABC system (periplasm) | ATP [cytosol] + H2O [cytosol] + KDO(2)-lipid IV(A) [cytosol] => ADP [cytosol] + H+ [cytosol] + Phosphate [cytosol] + KDO(2)-lipid IV(A) [periplasm] | several | - | WP_037496121.1 or WP_037501399.1 | -
L-alanyl-D-glutamate transport in via proton symport (periplasm) | L-alanine-D-glutamate [periplasm] + H+ [periplasm] => L-alanine-D-glutamate [cytosol] + H+ [cytosol] | several | - | WP_037502220.1 or WP_052072496.1 | -
L-alanyl-L-glutamate transport in via proton symport (periplasm) | L-alanine-L-glutamate [periplasm] + H+ [periplasm] => L-alanine-L-glutamate [cytosol] + H+ [cytosol] | several | - | WP_037502220.1 or WP_052072496.1 | -
Lactose transport via proton aniport (periplasm) | Lactose [cytosol] + H+ [periplasm] => H+ [cytosol] + Lactose [periplasm] | several | - | WP_037494154.1 | -
L-Lyxose transport via proton symport (periplasm) | H+ [periplasm] + L-Lyxose [periplasm] => H+ [cytosol] + L-Lyxose [cytosol] | several | - | WP_037496545.1 | -
D-Malate transport via proton symport (2 H) (periplasm) | 2 H+ [periplasm] + D-Malate [periplasm] => 2 H+ [cytosol] + D-Malate [cytosol] | several | - | WP_037503559.1 | -
Malate transport via proton symport (2 H) (periplasm) | 2 H+ [periplasm] + L-Malate [periplasm] => 2 H+ [cytosol] + L-Malate [cytosol] | several | - | WP_037503559.1 | -
Melibiose transport in via antiport (periplasm) | Melibiose [cytosol] + H+ [periplasm] => H+ [cytosol] + Melibiose [periplasm] | several | - | WP_037494154.1 | -
Methanol reversible transport via diffusion (periplasm) | Methanol [periplasm] <=> Methanol [cytosol] | several | - | none (spontaneous) | -
L-methionine transport via ABC system (periplasm) | ATP [cytosol] + H2O [cytosol] + L-Methionine [periplasm] => ADP [cytosol] + H+ [cytosol] + L-Methionine [cytosol] + Phosphate [cytosol] | several | - | (WP_037501120.1 and WP_052072414.1) or (WP_037500890.1 and WP_037501120.1 and WP_052072414.1) | -
Ammonium transport out via K+ antiport (periplasm) | Potassium [cytosol] + Ammonium [periplasm] => Ammonium [cytosol] + Potassium [periplasm] | several | - | WP_037494726.1 | -
Nitrate transport in via proton symport (periplasm) | H+ [periplasm] + Nitrate [periplasm] => H+ [cytosol] + Nitrate [cytosol] | several | - | - | -
Oxaloacetate transport via proton symport 2 H  periplasm | 2 H+ [periplasm] + Oxaloacetate [periplasm] => 2 H+ [cytosol] + Oxaloacetate [cytosol] | several | - | WP_037503559.1 | -
Orotate transport via proton symport (2 H) (periplasm) | 2 H+ [periplasm] + Orotate [periplasm] => 2 H+ [cytosol] + Orotate [cytosol] | several | - | WP_037503559.1 | -
Oxalate:Formate antiporter (periplasm) | Formate [cytosol] + Oxalate [periplasm] <=> Oxalate [cytosol] + Formate [periplasm] | several | - | - | -
Phosphatidate transport via ABC system (n-C12:0, periplasm) | ATP [cytosol] + H2O [cytosol] + 1,2-didodecanoyl-sn-glycerol 3-phosphate [cytosol] => ADP [cytosol] + H+ [cytosol] + Phosphate [cytosol] + 1,2-didodecanoyl-sn-glycerol 3-phosphate [periplasm] | several | - | WP_037496121.1 or WP_037501399.1 | -
Phosphatidate transport via ABC system (n-C14:0, periplasm) | ATP [cytosol] + H2O [cytosol] + 1,2-ditetradecanoyl-sn-glycerol 3-phosphate [cytosol] => ADP [cytosol] + H+ [cytosol] + Phosphate [cytosol] + 1,2-ditetradecanoyl-sn-glycerol 3-phosphate [periplasm] | several | - | WP_037496121.1 or WP_037501399.1 | -
Phosphatidate transport via ABC system (n-C14:1, periplasm) | ATP [cytosol] + H2O [cytosol] + 1,2-ditetradec-7-enoyl-sn-glycerol 3-phosphate [cytosol] => ADP [cytosol] + H+ [cytosol] + Phosphate [cytosol] + 1,2-ditetradec-7-enoyl-sn-glycerol 3-phosphate [periplasm] | several | - | WP_037496121.1 or WP_037501399.1 | -
Phosphatidate transport via ABC system (n-C16:0, periplasm) | ATP [cytosol] + H2O [cytosol] + 1,2-dihexadecanoyl-sn-glycerol 3-phosphate [cytosol] => ADP [cytosol] + H+ [cytosol] + Phosphate [cytosol] + 1,2-dihexadecanoyl-sn-glycerol 3-phosphate [periplasm] | several | - | WP_037496121.1 or WP_037501399.1 | -
Phosphatidate transport via ABC system (n-C16:1, periplasm) | ATP [cytosol] + H2O [cytosol] + 1,2-dihexadec-9-enoyl-sn-glycerol 3-phosphate [cytosol] => ADP [cytosol] + H+ [cytosol] + Phosphate [cytosol] + 1,2-dihexadec-9-enoyl-sn-glycerol 3-phosphate [periplasm] | several | - | WP_037496121.1 or WP_037501399.1 | -
Phosphatidate transport via ABC system (n-C18:0, periplasm) | ATP [cytosol] + H2O [cytosol] + 1,2-dioctadecanoyl-sn-glycerol 3-phosphate [cytosol] => ADP [cytosol] + H+ [cytosol] + Phosphate [cytosol] + 1,2-dioctadecanoyl-sn-glycerol 3-phosphate [periplasm] | several | - | WP_037496121.1 or WP_037501399.1 | -
Phosphatidate transport via ABC system (n-C18:1, periplasm) | ATP [cytosol] + H2O [cytosol] + 1,2-dioctadec-11-enoyl-sn-glycerol 3-phosphate [cytosol] => ADP [cytosol] + H+ [cytosol] + Phosphate [cytosol] + 1,2-dioctadec-11-enoyl-sn-glycerol 3-phosphate [periplasm] | several | - | WP_037496121.1 or WP_037501399.1 | -
Phenylacetic acid transport via sodium symport MSF | Sodium [periplasm] + Phenylacetic acid [periplasm] <=> Sodium [cytosol] + Phenylacetic acid [cytosol] | several | - | - | -
Phosphatidylethanolamine transport via ABC system (n-C12:0, periplasm) | ATP [cytosol] + H2O [cytosol] + Phosphatidylethanolamine (didodecanoyl, n-C12:0) [cytosol] => ADP [cytosol] + H+ [cytosol] + Phosphate [cytosol] + Phosphatidylethanolamine (didodecanoyl, n-C12:0) [periplasm] | several | - | WP_037496121.1 or WP_037497152.1 or WP_037501399.1 | -
Phosphatidylethanolamine transport via ABC system (n-C14:0, periplasm) | ATP [cytosol] + H2O [cytosol] + Phosphatidylethanolamine (ditetradecanoyl, n-C14:0) [cytosol] => ADP [cytosol] + H+ [cytosol] + Phosphate [cytosol] + Phosphatidylethanolamine (ditetradecanoyl, n-C14:0) [periplasm] | several | - | WP_037496121.1 or WP_037501399.1 | -
Phosphatidylethanolamine transport via ABC system (n-C14:1, periplasm) | ATP [cytosol] + H2O [cytosol] + Phosphatidylethanolamine (ditetradec-7-enoyl, n-C14:1) [cytosol] => ADP [cytosol] + H+ [cytosol] + Phosphate [cytosol] + Phosphatidylethanolamine (ditetradec-7-enoyl, n-C14:1) [periplasm] | several | - | WP_037496121.1 or WP_037501399.1 | -
Phosphatidylethanolamine transport via ABC system (n-C16:0, periplasm) | ATP [cytosol] + H2O [cytosol] + Phosphatidylethanolamine (dihexadecanoyl, n-C16:0) [cytosol] => ADP [cytosol] + H+ [cytosol] + Phosphate [cytosol] + Phosphatidylethanolamine (dihexadecanoyl, n-C16:0) [periplasm] | several | - | WP_037496121.1 or WP_037497152.1 or WP_037501399.1 | -
Phosphatidylethanolamine transport via ABC system (n-C16:1, periplasm) | ATP [cytosol] + H2O [cytosol] + Phosphatidylethanolamine (dihexadec-9enoyl, n-C16:1) [cytosol] => ADP [cytosol] + H+ [cytosol] + Phosphate [cytosol] + Phosphatidylethanolamine (dihexadec-9enoyl, n-C16:1) [periplasm] | several | - | WP_037496121.1 or WP_037497152.1 or WP_037501399.1 | -
Phosphatidylethanolamine transport via ABC system (n-C18:0, periplasm) | ATP [cytosol] + H2O [cytosol] + Phosphatidylethanolamine (dioctadecanoyl, n-C18:0) [cytosol] => ADP [cytosol] + H+ [cytosol] + Phosphate [cytosol] + Phosphatidylethanolamine (dioctadecanoyl, n-C18:0) [periplasm] | several | - | WP_037496121.1 or WP_037497152.1 or WP_037501399.1 | -
Phosphatidylethanolamine transport via ABC system (n-C18:1, periplasm) | ATP [cytosol] + H2O [cytosol] + Phosphatidylethanolamine (dioctadec-11-enoyl, n-C18:1) [cytosol] => ADP [cytosol] + H+ [cytosol] + Phosphate [cytosol] + Phosphatidylethanolamine (dioctadec-11-enoyl, n-C18:1) [periplasm] | several | - | WP_037496121.1 or WP_037497152.1 or WP_037501399.1 | -
Phosphatidylglycerol transport via ABC system (n-C12:0, periplasm) | ATP [cytosol] + H2O [cytosol] + Phosphatidylglycerol (didodecanoyl, n-C12:0) [cytosol] => ADP [cytosol] + H+ [cytosol] + Phosphate [cytosol] + Phosphatidylglycerol (didodecanoyl, n-C12:0) [periplasm] | several | - | WP_037496121.1 or WP_037501399.1 | -
Phosphatidylglycerol transport via ABC system (n-C14:0, periplasm) | ATP [cytosol] + H2O [cytosol] + Phosphatidylglycerol (ditetradecanoyl, n-C14:0) [cytosol] => ADP [cytosol] + H+ [cytosol] + Phosphate [cytosol] + Phosphatidylglycerol (ditetradecanoyl, n-C14:0) [periplasm] | several | - | WP_037496121.1 or WP_037501399.1 | -
Phosphatidylglycerol transport via ABC system (n-C14:1, periplasm) | ATP [cytosol] + H2O [cytosol] + Phosphatidylglycerol (ditetradec-7-enoyl, n-C14:1) [cytosol] => ADP [cytosol] + H+ [cytosol] + Phosphate [cytosol] + Phosphatidylglycerol (ditetradec-7-enoyl, n-C14:1) [periplasm] | several | - | WP_037496121.1 or WP_037501399.1 | -
Phosphatidylglycerol transport via ABC system (n-C16:0, periplasm) | ATP [cytosol] + H2O [cytosol] + Phosphatidylglycerol (dihexadecanoyl, n-C16:0) [cytosol] => ADP [cytosol] + H+ [cytosol] + Phosphate [cytosol] + Phosphatidylglycerol (dihexadecanoyl, n-C16:0) [periplasm] | several | - | WP_037496121.1 or WP_037501399.1 | -
Phosphatidylglycerol transport via ABC system (n-C16:1, periplasm) | ATP [cytosol] + H2O [cytosol] + Phosphatidylglycerol (dihexadec-9-enoyl, n-C16:1) [cytosol] => ADP [cytosol] + H+ [cytosol] + Phosphate [cytosol] + Phosphatidylglycerol (dihexadec-9-enoyl, n-C16:1) [periplasm] | several | - | WP_037496121.1 or WP_037501399.1 | -
Phosphatidylglycerol transport via ABC system (n-C18:0, periplasm) | ATP [cytosol] + H2O [cytosol] + Phosphatidylglycerol (dioctadecanoyl, n-C18:0) [cytosol] => ADP [cytosol] + H+ [cytosol] + Phosphate [cytosol] + Phosphatidylglycerol (dioctadecanoyl, n-C18:0) [periplasm] | several | - | WP_037496121.1 or WP_037501399.1 | -
Phosphatidylglycerol transport via ABC system (n-C18:1, periplasm) | ATP [cytosol] + H2O [cytosol] + Phosphatidylglycerol (dioctadec-11-enoyl, n-C18:1) [cytosol] => ADP [cytosol] + H+ [cytosol] + Phosphate [cytosol] + Phosphatidylglycerol (dioctadec-11-enoyl, n-C18:1) [periplasm] | several | - | WP_037496121.1 or WP_037501399.1 | -
Phosphatidylglycerophosphate transport via ABC system (n-C18:1, periplasm) | ATP [cytosol] + H2O [cytosol] + Phosphatidylglycerophosphate (dioctadec-11-enoyl, n-C18:1) [cytosol] => ADP [cytosol] + H+ [cytosol] + Phosphate [cytosol] + Phosphatidylglycerophosphate (dioctadec-11-enoyl, n-C18:1) [periplasm] | several | - | WP_037496121.1 or WP_037497152.1 or WP_037501399.1 | -
Protoheme transport via ABC system (periplasm) | ATP [cytosol] + H2O [cytosol] + Protoheme [cytosol] => ADP [cytosol] + H+ [cytosol] + Phosphate [cytosol] + Protoheme [periplasm] | several | 3.6.3.41 | WP_037494992.1 and WP_037495937.1 and WP_037501797.1 | -
L-phenylalanine reversible transport via proton symport (periplasm) | H+ [periplasm] + L-Phenylalanine [periplasm] <=> H+ [cytosol] + L-Phenylalanine [cytosol] | several | - | WP_037501775.1 | -
Na+/Propionate symporter (periplasm) | Sodium [periplasm] + Propionate (n-C3:0) [periplasm] => Sodium [cytosol] + Propionate (n-C3:0) [cytosol] | several | - | - | -
Propanol transport in via proton symport (periplasm) | H+ [periplasm] + 1-Propanol [periplasm] => H+ [cytosol] + 1-Propanol [cytosol] | several | - | - | -
L-Prolinylglycine (Pro-Gly) transport via ABC system (periplasm) | ATP [cytosol] + H2O [cytosol] + L-Prolinylglycine [periplasm] => ADP [cytosol] + H+ [cytosol] + Phosphate [cytosol] + L-Prolinylglycine [cytosol] | several | - | - | -
L-proline reversible transport via proton symport (periplasm) | H+ [periplasm] + L-Proline [periplasm] <=> H+ [cytosol] + L-Proline [cytosol] | several | - | WP_037495945.1 | -
L-rhamnose transport via proton symport (periplasm) | H+ [periplasm] + L-Rhamnose [periplasm] => H+ [cytosol] + L-Rhamnose [cytosol] | several | - | WP_037496545.1 | -
Salmochelin S4 transport via ABC system periplasm | ATP [cytosol] + H2O [cytosol] + Salmochelin-S4 [cytosol] => ADP [cytosol] + H+ [cytosol] + Phosphate [cytosol] + Salmochelin-S4 [periplasm] | several | - | WP_037498341.1 | -
Spermidine transport out via proton antiport (periplasm) | Spermidine [cytosol] + H+ [periplasm] => H+ [cytosol] + Spermidine [periplasm] | several | - | WP_037500834.1 | -
Succinate transport via proton symport (2 H) (periplasm) | 2 H+ [periplasm] + Succinate [periplasm] => 2 H+ [cytosol] + Succinate [cytosol] | several | - | WP_037503559.1 | -
Taurine transport via ABC system (periplasm) | ATP [cytosol] + H2O [cytosol] + Taurine [periplasm] => ADP [cytosol] + H+ [cytosol] + Phosphate [cytosol] + Taurine [cytosol] | several | 3.6.3.36 | - | -
Thymidine transport in via proton symport (periplasm) | H+ [periplasm] + Thymidine [periplasm] <=> H+ [cytosol] + Thymidine [cytosol] | several | - | WP_037495166.1 | -
L-tryptophan reversible transport via proton symport (periplasm) | H+ [periplasm] + L-Tryptophan [periplasm] <=> H+ [cytosol] + L-Tryptophan [cytosol] | several | - | WP_037501775.1 | -
L-tyrosine reversible transport via proton symport (periplasm) | H+ [periplasm] + L-Tyrosine [periplasm] <=> H+ [cytosol] + L-Tyrosine [cytosol] | several | - | WP_037501775.1 | -
Uridine transport in via proton symport (periplasm) | H+ [periplasm] + Uridine [periplasm] <=> H+ [cytosol] + Uridine [cytosol] | several | - | WP_037495166.1 | -
Xanthosine transport via proton symport (periplasm) | H+ [periplasm] + Xanthosine [periplasm] <=> H+ [cytosol] + Xanthosine [cytosol] | several | - | WP_037495166.1 | -
D-xylose transport in via proton symport (periplasm) | H+ [periplasm] + D-Xylose [periplasm] => H+ [cytosol] + D-Xylose [cytosol] | several | - | WP_037494546.1 | -
Arsenate reversible transport via symport (periplasm) | H+ [periplasm] + Arsenate [periplasm] <=> Arsenate [cytosol] + H+ [cytosol] | several | - | WP_037497801.1 | -
Arsenate transporter via sodium antiport (periplasm) | Arsenate [cytosol] + Sodium [periplasm] => Sodium [cytosol] + Arsenate [periplasm] | several | - | WP_037503392.1 | -
D-carnitine outward transport (H+ antiport) | D-Carnitine [periplasm] + H+ [periplasm] <=> D-Carnitine [cytosol] + H+ [cytosol] | several | - | WP_037495945.1 | -
L-carnitine/D-carnitine antiporter (periplasm) | D-Carnitine [cytosol] + L-Carnitine [periplasm] => L-Carnitine [cytosol] + D-Carnitine [periplasm] | several | - | - | -
Indole transport via proton symport, irreversible (periplasm) | H+ [cytosol] + Indole [cytosol] => H+ [periplasm] + Indole [periplasm] | several | - | WP_037494696.1 or (WP_037494696.1 and WP_037494697.1) or (WP_037494697.1 and WP_037494845.1) or (WP_037494693.1 and WP_037494696.1 and WP_037494697.1) | -
Indole transport via proton symport, reversible (periplasm) | H+ [periplasm] + Indole [periplasm] <=> H+ [cytosol] + Indole [cytosol] | several | - | - | -

Genes: WP_037496428.1, WP_037499360.1, WP_037501143.1, WP_037503559.1, WP_037495166.1, WP_037495945.1, WP_052072520.1, WP_037494154.1, WP_037503392.1, WP_037497801.1, WP_037502257.1, WP_037503001.1, WP_037494713.1, WP_037503037.1, WP_037494178.1, WP_037501016.1, WP_037496461.1, WP_037497539.1, WP_037494546.1, WP_037501775.1, WP_037494696.1, WP_037494697.1, WP_037494845.1, WP_037494693.1, WP_037501599.1, WP_037496121.1, WP_037501399.1, WP_037502220.1, WP_052072496.1, WP_037496545.1, WP_037501120.1, WP_052072414.1, WP_037500890.1, WP_037494726.1, WP_037497152.1, WP_037494992.1, WP_037495937.1, WP_037501797.1, WP_037498341.1, WP_037500834.1

Subsystem: Transport, Inner Membrane